# Naphthalene degradation - Streptomyces armeniacus
KEGG pathway sarm00626
Organism: Streptomyces armeniacus (Prokaryotes > Bacteria > Actinomycetota > Streptomyces)
Projected from a reference pathway through KEGG orthologs, so not all of it need apply to this organism.
Class: Metabolism > Xenobiotics biodegradation and metabolism

[Reactions]
  1-Hydroxymethylnaphthalene => 1-Naphthaldehyde. 1-Hydroxymethylnaphthalene + NAD+ <=> 1-Naphthaldehyde + NADH + H+ (R06917, EC 1.1.1.1). Catalysed by alcohol dehydrogenase, propanol-preferring: DVA86_02025.
  (2-Naphthyl)methanol => 2-Naphthaldehyde. (2-Naphthyl)methanol + NAD+ <=> 2-Naphthaldehyde + NADH + H+ (R06927, EC 1.1.1.1). Catalysed by alcohol dehydrogenase, propanol-preferring: DVA86_02025.
